Biotin biosynthesis in Nitrosopumilus ureiphilus

Class: Cofactor biosynthesis. Proteins placed by automatic annotation (unreviewed entries).

Sub-pathway: 7,8-diaminononanoate from 8-amino-7-oxononanoate (SAM route)
Step 1 of 1: adenosylmethionine--8-amino-7-oxononanoate transaminase (EC 2.6.1.62). Genes: bioA (C5F50_06195, A0A7D5M510)
  (8S)-8-amino-7-oxononanoate + S-adenosyl-L-methionine = S-adenosyl-4-methylsulfanyl-2-oxobutanoate + (7R,8S)-7,8-diammoniononanoate [RHEA:16861]

Sub-pathway: biotin from 7,8-diaminononanoate
Step 1 of 2: dethiobiotin synthase (EC 6.3.3.3). Genes: bioD (C5F50_06210, A0A7D5R1M1)
  (7R,8S)-7,8-diammoniononanoate + CO2 + ATP = (4R,5S)-dethiobiotin + ADP + phosphate + 3 H(+) [RHEA:15805]
Step 2 of 2: biotin synthase (EC 2.8.1.6). Genes: bioB (C5F50_06190, A0A7D5M4T0)
  (4R,5S)-dethiobiotin + (sulfur carrier)-SH + 2 reduced [2Fe-2S]-[ferredoxin] + 2 S-adenosyl-L-methionine = (sulfur carrier)-H + biotin + 2 5'-deoxyadenosine + 2 L-methionine + 2 oxidized [2Fe-2S]-[ferredoxin] [RHEA:22060]
